Ascorbate and aldarate metabolism - Corynebacterium mustelae
KEGG pathway cmv00053
Organism: Corynebacterium mustelae (Prokaryotes > Bacteria > Actinomycetota > Corynebacterium)
Projected from a reference pathway through KEGG orthologs, so not all of it need apply to this organism.
Class: Metabolism > Carbohydrate metabolism

## Reactions
* UDP-glucose => UDP-glucuronate. UDP-glucose + H2O + 2 NAD+ <=> UDP-glucuronate + 2 NADH + 2 H+ (R00286, EC 1.1.1.22). Catalysed by UDPglucose 6-dehydrogenase: rkpK (CMUST_06880).
* Ascorbate => L-Ascorbate 6-phosphate. Protein N(pi)-phospho-L-histidine + Ascorbate <=> Protein histidine + L-Ascorbate 6-phosphate (R07671, EC 2.7.1.194). Catalysed by ascorbate PTS system EIIA or EIIAB component: CMUST_12885; ascorbate PTS system EIIC component: ulaA (CMUST_12880).
